phaeogem Pelvetia canaliculata: mevalonate pathway II (archaea)
Organism: Pelvetia canaliculata
6 reactions and 27 genes.

1. (R)-Mevalonate:NADP+ oxidoreductase (CoA acylating)
   2 NADP+ + CoA + (R)-mevalonate ⇌ 2 H+ + 2 NADPH + (S)-3-hydroxy-3-methylglutaryl-CoA  (cytosol)
   Genes: (P_canaliculata_contig10984_1274_1) or (P_canaliculata_contig4683_17147_1) or (P_canaliculata_contig123976_3132_1) or (P_canaliculata_contig353_14772_1)

2. (S)-3-Hydroxy-3-methylglutaryl-CoA acetoacetyl-CoA-lyase
   acetoacetyl-CoA + H2O + acetyl-CoA ⇌ H+ + CoA + (S)-3-hydroxy-3-methylglutaryl-CoA  (cytosol)
   Genes: (P_canaliculata_contig17312_8766_1 and P_canaliculata_contig4021_15830_1 and P_canaliculata_contig8297_22066_1) or (P_canaliculata_contig17312_8766_1) or (P_canaliculata_contig8297_22066_1) or (P_canaliculata_contig1191_2457_1) or (P_canaliculata_contig28344_13025_1) or (P_canaliculata_contig4021_15830_1)

3. acetyl-CoA C-acetyltransferase
   2 acetyl-CoA ⇌ acetoacetyl-CoA + CoA  (cytosol)
   Genes: (P_canaliculata_contig11800_2319_1) or (P_canaliculata_contig5434_18383_1) or (P_canaliculata_contig3065_13676_1) or (P_canaliculata_contig487_17462_1 and P_canaliculata_contig357_14864_1) or (P_canaliculata_contig4_15759_1) or (P_canaliculata_contig3559_14839_1) or (P_canaliculata_contig18452_9314_1) or (P_canaliculata_contig18765_9442_1) or (P_canaliculata_contig3982_15700_1)

4. ATP:(R)-mevalonate 5-phosphotransferase
   (R)-mevalonate + ATP ⇌ H+ + (R)-5-phosphomevalonate + ADP  (cytosol)
   Genes: (P_canaliculata_contig47_17189_1) or (P_canaliculata_contig17_8512_1)

5. ATP:isopentenyl phosphate phosphotransferase
   3-methylbut-3-en-1-yl phosphate + ATP ⇌ 3-methylbut-3-en-1-yl diphosphate + ADP  (cytosol)
   Genes: P_canaliculata_contig12960_3832_1

6. Isopentenyl-diphosphate delta3-delta2-isomerase
   3-methylbut-3-en-1-yl diphosphate ⇌ prenyl diphosphate  (cytosol)
   Genes: (P_canaliculata_contig16692_8173_1) or (P_canaliculata_contig28992_13184_1) or (P_canaliculata_contig443_16668_1) or (P_canaliculata_contig3018_13566_1 and P_canaliculata_contig16692_8173_1) or (P_canaliculata_contig1500_6298_1)